Flp/Tad pili in Martelella mediterranea DSM 17316 MACL11

Genome GCF_002043005.1 (Alphaproteobacteria); 2 of 12 orthologous groups present.

- CpaF, Flp/Tad pilus assembly ATPase CpaF/TadA (COG4962): Mame_RS24675 (WP_018065939.1, 344 aa)
- TadD, Flp/Tad pilus assembly pilotin TadD, contains TPR repeats (COG5010): Mame_RS20500 (WP_018067863.1, 264 aa)
Not found in this genome: CpaA (COG4960), CpaB (COG3745), CpaC (COG4964), CpaE (COG4963), Flp (COG3847), RcpB (COG6008), TadB (COG4965), TadC (COG2064), TadE (COG4961), TadF (COG6007)
